MapMan bin: Cell cycle organisation > cytokinesis > phragmoplast microtubule organization > microtubule plus-end-tracking protein (EB1)
Species: Oryza sativa Kitaake
Database: MapMan bin assignment (PLAZA 5.0)
Identifier: 13.4.3.1
Parent bin: Cell cycle organisation > cytokinesis > phragmoplast microtubule organization

Genes assigned to this bin (2):
- OsKitaake04g282000
- OsKitaake10g147600
